One subsystem of EMBL GEMs Rhizobium etli CFN 42, a genome-scale metabolic model of Rhizobium etli CFN 42: 3 reactions and 2 genes.
The model file names no subsystems; reactions are grouped by the subsystem or pathway that their identifiers have in BiGG, VMH, KEGG or MetaCyc, so a group may be only a fragment of its pathway.

1. L-2,3,4,5-tetrahydrodipicolinate N2-acetyltransferase, EC 2.3.1.89
   Acetyl-CoA + H2O + 2,3,4,5-Tetrahydrodipicolinate → Coenzyme A + N-Acetyl-L-2-amino-6-oxopimelate  (cytosol)
   Genes: WP_011428692.1

2. E N-acetyl-L,L-diaminopimelate aminotransferase, EC 2.6.1.-
   L-Glutamate + N-Acetyl-L-2-amino-6-oxopimelate ⇌ 2-Oxoglutarate + N6-Acetyl-LL-2,6-diaminoheptanedioate  (cytosol)
   Genes: WP_011423889.1

3. N-acetyl-L,L-diaminopimelate deacetylase, EC 3.5.1.47
   H2O + N6-Acetyl-LL-2,6-diaminoheptanedioate ⇌ LL-2,6-Diaminoheptanedioate + Acetate  (cytosol)

Genes: WP_011423889.1, WP_011428692.1

Subsystem: Lysine biosynthesis